D-Arginine and D-ornithine metabolism in Anopheles gambiae str. PEST
Subsystem of Path2Models BMID000000141627, a genome-scale metabolic model of Anopheles gambiae str. PEST. It holds 3 reactions and 1 gene.
The model assigns no subsystems; reactions are grouped by the KEGG pathway of their KEGG reaction, so a group may be only a fragment of its pathway. Arrows are two-way because the pipeline did not curate directions.

reaction | equation | compartment | EC | gene rule | PMID
MNXR1771_i: D-Ornithine:oxygen oxidoreductase (deaminating) | NH4(+) + 5-amino-2-oxopentanoic acid zwitterion + hydrogen peroxide ⇌ D-ornithinium(1+) + H2O + dioxygen | intracellular | 1.4.3.3 | AgaP_AGAP001116 | -
MNXR1435_i: D-Arginine:oxygen oxidoreductase (deaminating) | D-argininium(1+) + H2O + dioxygen ⇌ 5-guanidino-2-oxopentanoate + NH4(+) + hydrogen peroxide | intracellular | 1.4.3.3 | AgaP_AGAP001116 | -
MNXR15056_i: D-Ornithine:2-oxoglutarate aminotransferase | D-ornithinium(1+) + a 2-oxocarboxylate ⇌ 5-amino-2-oxopentanoic acid zwitterion + a D-amino acid | intracellular | 2.6.1.21 | AgaP_AGAP001116 | -